XMP biosynthesis via de novo pathway in Anaerococcus tetradius

Class: Purine metabolism. Proteins placed by automatic annotation (unreviewed entries).

Sub-pathway: XMP from IMP
Step 1 of 1: IMP dehydrogenase (EC 1.1.1.205). Genes: guaB (HMPREF3200_00515, A0A133KH43)
  IMP + NAD(+) + H2O = XMP + NADH + H(+) [RHEA:11708]
